EMBL GEMs Ignatzschineria larvae DSM 13226: Energy Metabolism
Organism: Ignatzschineria larvae DSM 13226
5 reactions and 2 genes.
The model file names no subsystems; reactions are grouped by the subsystem or pathway that their identifiers have in BiGG, VMH, KEGG or MetaCyc, so a group may be only a fragment of its pathway.

reaction | equation | compartment | EC | gene rule | PMID
Quinon:iron(III) oxidoreductase | 2 Fe3+ [extracellular space] + Ubiquinol [cytosol] → 2 Fe2+ [extracellular space] + 2 H+ [extracellular space] + Ubiquinone [cytosol] | several | - | - | -
NAD:FAD oxidoreductase | FADH2 + 2 NAD+ + Ferredoxin (reduced form 4:2) ⇌ FAD + 2 NADH + Ferredoxin (oxidized form 4:2) | cytosol | - | - | -
NADH dehydrogenase | 3 H+ [cytosol] + NADH [cytosol] + Ubiquinone [cytosol] → NAD+ [cytosol] + 2 H+ [extracellular space] + Ubiquinol [cytosol] | several | - | WP_026878781.1 | -
Cytochrome b Cytochrome c electron transfer | Ferrocytochrome c C42H53FeN8O6S2 + Ferricytochrome c ⇌ Ferricytochrome b + Ferrocytochrome C | cytosol | - | WP_051396244.1 | -
Cytochrome b Menaquinone oxidoreductase | Menaquinol 8 [cytosol] + 2 Ferricytochrome b [cytosol] → Menaquinone 8 [cytosol] + 2 H+ [periplasm] + 2 Ferrocytochrome c C42H53FeN8O6S2 [cytosol] | several | - | - | -